RNA processing > messenger ribonucleoparticle (mRNP) export > TREX/THO mRNP trafficking complex > UAP56-associated mRNA export factor (MOS11)
Vaccinium macrocarpon, MapMan bin assignment (PLAZA 5.0)

Identifier: 16.10.1.4
Parent bin: RNA processing > messenger ribonucleoparticle (mRNP) export > TREX/THO mRNP trafficking complex

Genes assigned to this bin (2):
- vmacro08684
- vmacro20080
